EMBL GEMs Desulfovibrio alkalitolerans DSM 16529: Transport, Outer Membrane Porin
Organism: Desulfovibrio alkalitolerans DSM 16529
60 reactions and 3 genes.
The model file names no subsystems; reactions are grouped by the subsystem or pathway that their identifiers have in BiGG, VMH, KEGG or MetaCyc, so a group may be only a fragment of its pathway.

reaction | equation | compartment | EC | gene rule | PMID
LalaDgluMdap (tripeptide) transport via diffusion (extracellular to periplasm) | L-alanine-D-glutamate-meso-2,6-diaminoheptanedioate [extracellular space] ⇌ L-alanine-D-glutamate-meso-2,6-diaminoheptanedioate [periplasm] | several | - | - | -
4-hydroxy-benzyl alcohol transport via diffusion (extracellular to periplasm) | 4-Hydroxy-benzyl alcohol [extracellular space] ⇌ 4-Hydroxy-benzyl alcohol [periplasm] | several | - | WP_020887239.1 | -
Acetate transport via diffusion (extracellular to periplasm) | Acetate [extracellular space] ⇌ Acetate [periplasm] | several | - | WP_020887239.1 | -
GlcNAc-anhMurNAc transport via diffusion (extracellular to periplasm) | N-Acetyl-D-glucosamine(anhydrous)N-Acetylmuramic acid [extracellular space] ⇌ N-Acetyl-D-glucosamine(anhydrous)N-Acetylmuramic acid [periplasm] | several | - | - | -
Arsenite transport via diffusion (extracellular to periplasm) | Arsenite [extracellular space] ⇌ Arsenite [periplasm] | several | - | - | -
Butyrate transport via diffusion (extracellular to periplasm) | Butyrate (n-C4:0) [extracellular space] ⇌ Butyrate (n-C4:0) [periplasm] | several | - | WP_020887239.1 | -
Calcium (Ca+2) transport via diffusion (extracellular to periplasm) | Calcium [extracellular space] ⇌ Calcium [periplasm] | several | 3.6.3.8 | WP_020887239.1 | -
Cadmium (Cd+2) transport via diffusion (extracellular to periplasm) | Cadmium [extracellular space] ⇌ Cadmium [periplasm] | several | - | WP_020887239.1 | -
L-Cysteinylglycine transport via diffusion (extracellular to periplasm) | Cys-Gly [extracellular space] ⇌ Cys-Gly [periplasm] | several | - | - | -
Choline transport via diffusion (extracellular to periplasm) | Choline [extracellular space] ⇌ Choline [periplasm] | several | - | - | -
Citrate transport via diffusion (extracellular to periplasm) | Citrate [extracellular space] ⇌ Citrate [periplasm] | several | - | - | -
Chloride (Cl-1) transport via diffusion (extracellular to periplasm) | Chloride [extracellular space] ⇌ Chloride [periplasm] | several | - | WP_020887239.1 | -
CO2 transport via diffusion (extracellular to periplasm) | CO2 [extracellular space] ⇌ CO2 [periplasm] | several | - | WP_020887239.1 | -
Cobalt (Co+2) transport via diffusion (extracellular to periplasm) | Co2+ [extracellular space] ⇌ Co2+ [periplasm] | several | - | WP_020887239.1 | -
Copper (Cu+2) transport via diffusion (extracellular to periplasm) | Cu2+ [extracellular space] ⇌ Cu2+ [periplasm] | several | - | WP_020887239.1 | -
Decanoate transport via diffusion (extracellular to periplasm) | Decanoate (n-C10:0) [extracellular space] ⇌ Decanoate (n-C10:0) [periplasm] | several | - | - | -
Ethanol transport via diffusion (extracellular to periplasm) | Ethanol [extracellular space] ⇌ Ethanol [periplasm] | several | - | WP_020887239.1 | -
Formaldehyde transport via diffusion (extracellular to periplasm) | Formaldehyde [extracellular space] ⇌ Formaldehyde [periplasm] | several | - | - | -
Iron (II) transport via diffusion (extracellular to periplasm) | Fe2+ [extracellular space] ⇌ Fe2+ [periplasm] | several | - | WP_020887239.1 | -
Formate transport via diffusion (extracellular to periplasm) | Formate [extracellular space] ⇌ Formate [periplasm] | several | - | WP_020887239.1 | -
Glycero-3-phosphoethanolamine transport via diffusion (extracellular to periplasm) | Sn-Glycero-3-phosphoethanolamine [extracellular space] ⇌ Sn-Glycero-3-phosphoethanolamine [periplasm] | several | - | - | -
D-gluconate transport via diffusion (extracellular to periplasm) | D-Gluconate [extracellular space] ⇌ D-Gluconate [periplasm] | several | - | - | -
D-glucuronat transport via diffusion (extracellular to periplasm) | D-Glucuronate [extracellular space] ⇌ D-Glucuronate [periplasm] | several | - | WP_020887239.1 | -
Glycolate transport via diffusion (extracellular to periplasm) | Glycolate [extracellular space] ⇌ Glycolate [periplasm] | several | - | - | -
Glycerol transport via diffusion (extracellular to periplasm) | Glycerol [extracellular space] ⇌ Glycerol [periplasm] | several | - | WP_020887239.1 | -
H2O transport via diffusion (extracellular to periplasm) | H2O [extracellular space] ⇌ H2O [periplasm] | several | - | WP_020886235.1 or WP_020886300.1 or WP_020887239.1 (can also be spontaneous) | -
H2s transport via diffusion (extracellular to periplasm) | Hydrogen sulfide [extracellular space] ⇌ Hydrogen sulfide [periplasm] | several | - | - | -
Hydrogen transport via diffusion (extracellular to periplasm) | H2 [extracellular space] ⇌ H2 [periplasm] | several | - | WP_020887239.1 | -
L-histidine transport via diffusion (extracellular to periplasm) | L-Histidine [extracellular space] ⇌ L-Histidine [periplasm] | several | - | - | -
Proton transport via diffusion (extracellular to periplasm) | H+ [extracellular space] ⇌ H+ [periplasm] | several | - | WP_020887239.1 | -
Hypoxanthine transport via diffusion (extracellular to periplasm) | Hypoxanthine [extracellular space] ⇌ Hypoxanthine [periplasm] | several | - | WP_020887239.1 | -
L-isoleucine transport via diffusion (extracellular to periplasm) | L-Isoleucine [extracellular space] ⇌ L-Isoleucine [periplasm] | several | - | WP_020887239.1 | -
Potassium transport via diffusion (extracellular to periplasm) | Potassium [extracellular space] ⇌ Potassium [periplasm] | several | - | WP_020887239.1 | -
L-leucine transport via diffusion (extracellular to periplasm) | L-Leucine [extracellular space] ⇌ L-Leucine [periplasm] | several | - | WP_020887239.1 | -
L-lysine transport via diffusion (extracellular to periplasm) | L-Lysine [extracellular space] ⇌ L-Lysine [periplasm] | several | - | WP_020887239.1 | -
Methanol transport via diffusion (extracellular to periplasm) | Methanol [extracellular space] ⇌ Methanol [periplasm] | several | - | WP_020887239.1 | -
L-methionine transport via diffusion (extracellular to periplasm) | L-Methionine [extracellular space] ⇌ L-Methionine [periplasm] | several | - | - | -
Magnesium (Mg+2) transport via diffusion (extracellular to periplasm) | Magnesium [extracellular space] ⇌ Magnesium [periplasm] | several | - | WP_020887239.1 | -
Manganese (Mn+2) transport via diffusion (extracellular to periplasm) | Mn2+ [extracellular space] ⇌ Mn2+ [periplasm] | several | - | WP_020887239.1 | -
Molybdate transport via diffusion (extracellular to periplasm) | Molybdate [extracellular space] ⇌ Molybdate [periplasm] | several | - | WP_020887239.1 | -
Sodium transport via diffusion (extracellular to periplasm) | Sodium [extracellular space] ⇌ Sodium [periplasm] | several | - | WP_020887239.1 | -
Ammonia transport via diffusion (extracellular to periplasm) | Ammonium [extracellular space] ⇌ Ammonium [periplasm] | several | - | WP_020887239.1 (can also be spontaneous) | -
Nickel transport via diffusion (extracellular to periplasm) | Nickel [extracellular space] ⇌ Nickel [periplasm] | several | - | WP_020887239.1 | -
Nitrite transport via diffusion (extracellular to periplasm) | Nitrite [extracellular space] ⇌ Nitrite [periplasm] | several | - | WP_020887239.1 | -
Nitrate transport via diffusion (extracellular to periplasm) | Nitrate [extracellular space] ⇌ Nitrate [periplasm] | several | - | WP_020887239.1 | -
Octanoate transport via diffusion (extracellular to periplasm) | Octanoate (n-C8:0) [extracellular space] ⇌ Octanoate (n-C8:0) [periplasm] | several | - | - | -
Phosphate transport via diffusion (extracellular to periplasm) | Phosphate [extracellular space] ⇌ Phosphate [periplasm] | several | - | WP_020887239.1 | -
Propionate transport via diffusion | Propionate (n-C3:0) [extracellular space] ⇌ Propionate (n-C3:0) [periplasm] | several | - | WP_020887239.1 | -
L-Prolinylglycine transport via diffusion (extracellular to periplasm) | L-Prolinylglycine [extracellular space] ⇌ L-Prolinylglycine [periplasm] | several | - | - | -
L-proline transport via diffusion (extracellular to periplasm) | L-Proline [extracellular space] ⇌ L-Proline [periplasm] | several | - | - | -
Putrescine transport via diffusion (extracellular to periplasm) | Putrescine [extracellular space] ⇌ Putrescine [periplasm] | several | - | - | -
Pyruvate transport via diffusion (extracellular to periplasm) | Pyruvate [extracellular space] ⇌ Pyruvate [periplasm] | several | - | WP_020887239.1 | -
Ribose transport via diffusion (extracellular to periplasm) | D-Ribose [extracellular space] ⇌ D-Ribose [periplasm] | several | - | - | -
Sulfite transport via diffusion (extracellular to periplasm) | Sulfite [extracellular space] ⇌ Sulfite [periplasm] | several | - | WP_020887239.1 | -
Sulfate transport via diffusion (extracellular to periplasm) | Sulfate [extracellular space] ⇌ Sulfate [periplasm] | several | - | WP_020887239.1 | -
Succinate transport via diffusion (extracellular to periplasm) | Succinate [extracellular space] ⇌ Succinate [periplasm] | several | - | - | -
Trehalose transport via diffusion (extracellular to periplasm) | Trehalose [extracellular space] ⇌ Trehalose [periplasm] | several | - | - | -
Thiosulfate transport via diffusion (extracellular to periplasm) | Thiosulfate [extracellular space] ⇌ Thiosulfate [periplasm] | several | - | WP_020887239.1 | -
L-valine transport via diffusion (extracellular to periplasm) | L-Valine [extracellular space] ⇌ L-Valine [periplasm] | several | - | WP_020887239.1 | -
Zinc (Zn+2) transport via diffusion (extracellular to periplasm) | Zinc [extracellular space] ⇌ Zinc [periplasm] | several | - | WP_020887239.1 | -